NAD Metabolism in Legionella geestiana ATCC 49504
Subsystem of EMBL GEMs Legionella geestiana ATCC 49504, a genome-scale metabolic model of Legionella geestiana ATCC 49504. It holds 4 reactions and 2 genes.
The model file names no subsystems; reactions are grouped by the subsystem or pathway that their identifiers have in BiGG, VMH, KEGG or MetaCyc, so a group may be only a fragment of its pathway.

- ATP + Deamino-NAD+ + L-Glutamine + H2O => AMP + L-Glutamate + H+ + NAD+ + Diphosphate in the cytosol. Nicotinate-mononucleotide adenylyltransferase (EC 6.3.5.1), encoded by WP_035902502.1.
- H2O + NMN => Phosphate + N Ribosylnicotinamide C11H15N2O5 in the cytosol. Nicotinamide ribonucleotide phosphohydrolase (EC 3.1.3.5), encoded by WP_028385878.1.
- ATP + Nicotinate D-ribonucleoside => ADP + H+ + Nicotinate D-ribonucleotide in the cytosol. Nicotinate D-ribonucleotide synthase (ATP) (EC 2.7.1.173), encoded by WP_028385878.1.
- H2O + Nicotinate D-ribonucleotide => Phosphate + Nicotinate D-ribonucleoside in the cytosol. 5'-nucleotidase (EC 3.1.3.5), no gene assigned.